One subsystem of Gut microbiome atlas model msp_0509, a genome-scale metabolic model of Evtepia gabavorus (metagenomic species pangenome msp_0509): 10 reactions.
The model file names no subsystems; reactions are grouped by the subsystem or pathway that their identifiers have in BiGG, VMH, KEGG or MetaCyc, so a group may be only a fragment of its pathway.

reaction | equation | compartment | EC | gene rule | PMID
butyraldehyde:NAD+ oxidoreductase (CoA-acetylating) | NAD + CoA + Butanal => NADH + H+ + Butyryl-CoA | cytosol | 1.2.1.10, 1.2.1.57 | - | -
Acetoacetyl-CoA hydrolase | H2O + Acetoacetyl-CoA => CoA + H+ + Acetoacetate | cytosol | 3.1.2.11 | - | -
4-Hydroxybutanoate:NAD+ oxidoreductase | NADH + H+ + 4-Oxobutanoate => NAD + 4-Hydroxybutanoate | cytosol | 1.1.1.61 | - | -
acetyl-CoA: 4-hydroxybutanoate CoA transferase | Acetyl-CoA + 4-Hydroxybutanoate <=> Acetate + 4-Hydroxybutyryl-CoA | cytosol | 2.8.3.- | - | -
4-hydroxybutyryl-CoA dehydratase | 4-Hydroxybutyryl-CoA <=> H2O + 3-Butenoyl-CoA | cytosol | 4.2.1.120 | - | -
Vinylacetyl-CoA delta3-delta2-isomerase | 3-Butenoyl-CoA <=> Crotonyl-CoA | cytosol | 5.3.3.3 | - | -
Acetoin:NAD+ oxidoreductase | NADH + H+ + DTYL => NAD + ACTN | cytosol | 1.1.1.5, 1.1.1.4 | - | -
rxn02527 | NADH + H+ + Butanal => NAD + n-Butanol | cytosol | 1.1.1.- | - | -
rxn02528 | NADPH + H+ + Butanal <=> NADP + n-Butanol | cytosol | 1.1.1.- | - | -
3-Butyn-1-al:NAD+ oxidoreductase | H2O + NAD + 3-Butyn-1-al => NADH + 2 H+ + 3-Butynoate | cytosol | 1.2.1.3 | - | -

Subsystem: Butanoate metabolism